# Novobiocin biosynthesis - Mycolicibacter virginiensis
KEGG pathway mvm00401
Organism: Mycolicibacter virginiensis (Prokaryotes > Bacteria > Actinomycetota > Mycolicibacter)
The steps and any description are KEGG's general ones. This genome's genes are matched to them by orthology.
Class: Metabolism > Biosynthesis of other secondary metabolites

## Reactions
- L-Tyrosine <=> 3-(4-Hydroxyphenyl)pyruvate. L-Tyrosine + 2-Oxoglutarate <=> 3-(4-Hydroxyphenyl)pyruvate + L-Glutamate (R00734, EC 2.6.1.9). Catalysed by histidinol-phosphate aminotransferase: hisC (MJO54_22120), MJO54_03435, MJO54_12065.
- Prephenate => 3-(4-Hydroxyphenyl)pyruvate. Prephenate + NAD+ <=> 3-(4-Hydroxyphenyl)pyruvate + CO2 + NADH + H+ (R01728, EC 1.3.1.12). Catalysed by prephenate dehydrogenase: MJO54_22025.
